RNA processing > organelle machinery > RNA modification > C-to-U RNA editing > PPR-type RNA editing factor activities > RNA editing factor (MEF8-group)
Phyllostachys edulis, MapMan bin assignment (PLAZA 5.0)

Identifier: 16.11.3.3.4.6
Parent bin: RNA processing > organelle machinery > RNA modification > C-to-U RNA editing > PPR-type RNA editing factor activities

Genes assigned to this bin (4):
- PH02Gene15570
- PH02Gene32003
- PH02Gene34601
- PH02Gene45671
